A KEGG organism pathway
Organism: Chromohalobacter canadensis (Prokaryotes > Bacteria > other Gammaproteobacteria > Chromohalobacter)
The steps and any description are KEGG's general ones. This genome's genes are matched to them by orthology.
Only part of this genome's gene assignments is listed here.

[Reactions]
- Trinitrotoluene => 4-Hydroxylamino-2,6-dinitrotoluene. Trinitrotoluene + 2 NADPH + 2 H+ <=> 4-Hydroxylamino-2,6-dinitrotoluene + 2 NADP+ + H2O (R08014, EC 1.-.-.-). Catalysed by N-ethylmaleimide reductase: SR908_10030.
- Trinitrotoluene => 4-Hydroxylamino-2,6-dinitrotoluene. Trinitrotoluene + 2 NADH + 2 H+ <=> 4-Hydroxylamino-2,6-dinitrotoluene + 2 NAD+ + H2O (R08017, EC 1.-.-.-). Catalysed by N-ethylmaleimide reductase: SR908_10030.
- Trinitrotoluene => 2-Hydroxylamino-4,6-dinitrotoluene. Trinitrotoluene + 2 NADH + 2 H+ <=> 2-Hydroxylamino-4,6-dinitrotoluene + 2 NAD+ + H2O (R08042, EC 1.-.-.-). Catalysed by N-ethylmaleimide reductase: SR908_10030.

The pathway described above: Nitrotoluene degradation - Chromohalobacter canadensis
KEGG pathway ccag00633
Class: Metabolism > Xenobiotics biodegradation and metabolism
